Lipoprotein biosynthesis (N-acyl transfer) in Weeksella virosa DSM 16922

Class: Protein modification. Proteins placed by automatic annotation (unreviewed entries).

Member: apolipoprotein N-acyltransferase (EC 2.3.1.269). Genes: lnt (Weevi_1475, F0NYP5)
  N-terminal S-1,2-diacyl-sn-glyceryl-L-cysteinyl-[lipoprotein] + a glycerophospholipid = N-acyl-S-1,2-diacyl-sn-glyceryl-L-cysteinyl-[lipoprotein] + a 2-acyl-sn-glycero-3-phospholipid + H(+) [RHEA:48228]
